Chorismate biosynthesis in Solimonas terrae

Class: Metabolic intermediate biosynthesis. Proteins placed by automatic annotation (unreviewed entries).

Sub-pathway: chorismate from D-erythrose 4-phosphate and phosphoenolpyruvate
Step 1 of 7: 3-deoxy-7-phosphoheptulonate synthase (EC 2.5.1.54). Genes: G7Y85_17655 (A0A6M2BWF6)
  D-erythrose 4-phosphate + phosphoenolpyruvate + H2O = 7-phospho-2-dehydro-3-deoxy-D-arabino-heptonate + phosphate [RHEA:14717]
Step 2 of 7: 3-dehydroquinate synthase (EC 4.2.3.4). Genes: aroB (G7Y85_17145, A0A6M2BWI1)
  7-phospho-2-dehydro-3-deoxy-D-arabino-heptonate = 3-dehydroquinate + phosphate [RHEA:21968]
Step 3 of 7: 3-dehydroquinate dehydratase (EC 4.2.1.10). Genes: aroQ (G7Y85_11410, A0A6M2BSB4)
  3-dehydroquinate = 3-dehydroshikimate + H2O [RHEA:21096]
Step 4 of 7: shikimate dehydrogenase (NADP(+)) (EC 1.1.1.25). Genes: aroE (G7Y85_17410, A0A6M2BVH4)
  shikimate + NADP(+) = 3-dehydroshikimate + NADPH + H(+) [RHEA:17737]
Step 5 of 7: shikimate kinase (EC 2.7.1.71). Genes: aroK (G7Y85_17140, A0A6M2BV14)
  shikimate + ATP = 3-phosphoshikimate + ADP + H(+) [RHEA:13121]
Step 6 of 7: 3-phosphoshikimate 1-carboxyvinyltransferase (EC 2.5.1.19). Genes: aroA (G7Y85_15565, A0A6M2BUZ9)
  3-phosphoshikimate + phosphoenolpyruvate = 5-O-(1-carboxyvinyl)-3-phosphoshikimate + phosphate [RHEA:21256]
Step 7 of 7: chorismate synthase (EC 4.2.3.5). Genes: aroC (G7Y85_15620, A0A6M2BVG6)
  5-O-(1-carboxyvinyl)-3-phosphoshikimate = chorismate + phosphate [RHEA:21020]
